A KEGG organism pathway
Organism: Marinobacter shengliensis (Prokaryotes > Bacteria > other Gammaproteobacteria > Marinobacter)
Genes are placed on KEGG's reference pathway by orthology. The organism may not use every step.

## Interactions and regulation (reference wiring, genes placed by orthology)
- MAALD49_23670 [MMAB] activates Cob(II)alamin by binding.

## Genes
- MAALD49_23670: ATP:cob(I)alamin adenosyltransferase [K00798; EC 2.5.1.17]
- metH (MAALD49_19370): methionine synthase [K00548; EC 2.1.1.13]

This pathway is Cobalamin transport and metabolism - Marinobacter shengliensis.
KEGG pathway mshe04980
Class: Organismal Systems > Digestive system
